EMBL GEMs Pimelobacter simplex VKM Ac 2033D: Valine, leucine and isoleucine degradation
Organism: Pimelobacter simplex VKM Ac 2033D
4 reactions and 2 genes.
The model file names no subsystems; reactions are grouped by the subsystem or pathway that their identifiers have in BiGG, VMH, KEGG or MetaCyc, so a group may be only a fragment of its pathway.

reaction | equation | compartment | EC | gene rule | PMID
3-hydroxyacyl-CoA dehydratase (3-hydroxyisobutyryl-CoA) (mitochondria) | H2O + 2-Methylprop-2-enoyl-CoA -> (S)-3-Hydroxyisobutyryl-CoA | cytosol | 4.2.1.17 | - | -
2 Methylprop 2 enoyl CoA  2 Methylbut 2 enoyl CoA | H2O + Trans-2-Methylbut-2-enoyl-CoA <-> (S)-3-Hydroxy-2-methylbutyryl-CoA | cytosol | 4.2.1.17 | KR76_RS17860 | -
3 hydroxyacyl CoA dehydrogenase  2 Methylacetoacetyl CoA | NAD+ + (S)-3-Hydroxy-2-methylbutyryl-CoA <-> H+ + NADH + 2-Methyl-3-acetoacetyl-CoA | cytosol | 1.1.1.35 | - | -
2-Methylacetyl-CoA thiolase | CoA + 2-Methyl-3-acetoacetyl-CoA -> Acetyl-CoA + Propanoyl-CoA | cytosol | 2.3.1.9 | KR76_RS00495 | -